Protein biosynthesis > ribosome biogenesis > small ribosomal subunit (SSU) > SSU proteome > component RPS11
Erigeron canadensis, MapMan bin assignment (PLAZA 5.0)

Identifier: 17.1.3.1.12
Parent bin: Protein biosynthesis > ribosome biogenesis > small ribosomal subunit (SSU) > SSU proteome

Genes assigned to this bin (2):
- ECA234G2784
- ECA240G4314
